One subsystem of Path2Models BMID000000142267, a genome-scale metabolic model of Modestobacter marinus: 17 reactions and 13 genes.
The model assigns no subsystems; reactions are grouped by the KEGG pathway of their KEGG reaction, so a group may be only a fragment of its pathway. Arrows are two-way because the pipeline did not curate directions.

reaction | equation | compartment | EC | gene rule | PMID
4-(2-carboxyphenyl)-4-oxobutanoyl-CoA dehydratase (cyclizing) | H2O + 1,4-dihydroxy-2-naphthoyl-CoA(4-) <-> H(+) + 4-(2'-carboxyphenyl)-4-oxobutyryl-CoA | intracellular | 4.1.3.36 | MODMU_0386 | -
O-Succinylbenzoate:CoA ligase (AMP-forming) | diphosphate(3-) + AMP + 4-(2'-carboxyphenyl)-4-oxobutyryl-CoA <-> CoA + 2-succinatobenzoate + ATP | intracellular | 6.2.1.26 | MODMU_4981 | -
(1R,6R)-6-hydroxy-2-succinylcyclohexa-2,4-diene-1-carboxylate hydrolyase (2-succinylbenzoate-forming) | 2-succinatobenzoate + H2O <-> (1R,6R)-2-(3-carboxylatopropanoyl)-6-hydroxycyclohexa-2,4-diene-1-carboxylate | intracellular | 4.2.1.113 | MODMU_2861 or MODMU_4978 | -
S-adenosyl-L-methionine:3-polyprenylcatechol 1-O-methyltransferase | H(+) + S-adenosyl-L-homocysteine + 2-Polyprenyl-6-methoxyphenol <-> S-adenosyl-L-methionine + 2-Polyprenyl-6-hydroxyphenol | intracellular | 2.1.1.222 | MODMU_5205 | -
S-adenosyl-L-methionine:3-(all-trans-octaprenyl)benzene-1,2-diol 2-O-methyltransferase | H(+) + 2-methoxy-6-(all-trans-octaprenyl)phenol + S-adenosyl-L-homocysteine <-> S-adenosyl-L-methionine + 3-(all-trans-octaprenyl)benzene-1,2-diol | intracellular | 2.1.1.222, 2.1.1.64 | MODMU_5205 | -
R08781 | S-adenosyl-L-homocysteine + Ubiquinone <-> S-adenosyl-L-methionine + 2-Polyprenyl-3-methyl-5-hydroxy-6-methoxy-1,4-benzoquinone | intracellular | 2.1.1.114, 2.1.1.64 | MODMU_5205 | -
R05614 | H(+) + S-adenosyl-L-homocysteine + Ubiquinone-8 <-> S-adenosyl-L-methionine + 5-hydroxy-6-methoxy-3-methyl-2-octaprenyl-1,4-benzoquinone | intracellular | 2.1.1.64 | MODMU_5205 | -
R06859 | H(+) + Phylloquinone + S-adenosyl-L-homocysteine <-> S-adenosyl-L-methionine + demethylphylloquinone | intracellular | 2.1.1.163 | MODMU_4974 | -
R06858 | 1,4-dihydroxy-2-naphthoate + Phytyl diphosphate <-> diphosphate(3-) + CO(2) + demethylphylloquinone | intracellular | 2.5.1.- | MODMU_4982 | -
2-succinyl-5-enolpyruvyl-6-hydroxy-3-cyclohexene-1-carboxylate synthase | H(+) + 2-oxoglutarate + isochorismate(2-) <-> CO(2) + 2-succinyl-5-enolpyruvyl-6-hydroxy-3-cyclohexene-1-carboxylate | intracellular | 2.2.1.9 | MODMU_4977 | -
4-Hydroxyphenylpyruvate:oxygen oxidoreductase (hydroxylating,decarboxylating) | CO(2) + homogentisate <-> 3-(4-hydroxyphenyl)pyruvate + dioxygen | intracellular | 1.13.11.27 | MODMU_2215 or MODMU_2944 | -
L-tyrosine:2-oxoglutarate aminotransferase | 2-oxoglutarate + L-tyrosine zwitterion <-> 3-(4-hydroxyphenyl)pyruvate + L-glutamate | intracellular | 2.6.1.1, 2.6.1.5, 2.6.1.57, 2.6.1.9 | MODMU_3432 or MODMU_4819 | -
all-trans-polyprenyl diphosphate:1,4-dihydroxy-2-naphthoate polyprenyltransferase | 1,4-dihydroxy-2-naphthoate + all-trans-Octaprenyl diphosphate <-> diphosphate(3-) + CO(2) + 2-Demethylmenaquinone | intracellular | 2.5.1.74 | MODMU_4982 | -
S-adenosyl-L-methione:demethylmenaquinone methyltransferase | H(+) + S-adenosyl-L-homocysteine + Menaquinone <-> S-adenosyl-L-methionine + 2-Demethylmenaquinone | intracellular | 2.1.1.163 | MODMU_4974 | -
R08774 | S-adenosyl-L-homocysteine + 2-Polyprenyl-3-methyl-6-methoxy-1,4-benzoquinone <-> S-adenosyl-L-methionine + 2-Polyprenyl-6-methoxy-1,4-benzoquinone | intracellular | 2.1.1.201 | MODMU_4974 | -
methyltransferase | H(+) + S-adenosyl-L-homocysteine + 2-Octaprenyl-3-methyl-6-methoxy-1,4-benzoquinone <-> S-adenosyl-L-methionine + 6-methoxy-2-octaprenyl-1,4-benzoquinone | intracellular | 2.1.1.163, 2.1.1.201 | MODMU_4974 | -
chorismate hydroxymutase | chorismate(2-) <-> isochorismate(2-) | intracellular | 5.4.4.2, 5.4.99.6 | MODMU_4975 | -

Subsystem: Ubiquinone and other terpenoid-quinone biosynthesis